A KEGG organism pathway
Organism: Bifidobacterium choerinum (Prokaryotes > Bacteria > Actinomycetota > Bifidobacterium)
Genes are placed on KEGG's reference pathway by orthology. The organism may not use every step.

Genes
BcFMB_08055: transcription-repair coupling factor [K03723; EC 5.6.2.4]
BcFMB_07075: excinuclease ABC subunit A [K03701]
BcFMB_02540: excinuclease ABC subunit A [K03701]
BcFMB_07885: excinuclease ABC subunit B [K03702]
BcFMB_06620: ATP-dependent DNA helicase PcrA [K03657; EC 5.6.2.4]
BcFMB_00410: DNA helicase II [K03657; EC 5.6.2.4]
BcFMB_00815: hypothetical protein [K03657; EC 5.6.2.4]
BcFMB_05875: DNA ligase (NAD(+)) LigA [K01972; EC 6.5.1.2]

The pathway described above: Nucleotide excision repair - Bifidobacterium choerinum
KEGG pathway bcho03420
Class: Genetic Information Processing > Replication and repair
